Pathway: Starch and sucrose metabolism - Rhizosphaericola mali
KEGG pathway arac00500
Organism: Rhizosphaericola mali (Prokaryotes > Bacteria > Bacteroidota > Rhizosphaericola)
Derived from the reference map by orthology, which does not show that the pathway is active here.
Class: Metabolism > Carbohydrate metabolism

[Glycogen biosynthesis, glucose-1P => glycogen/starch (module M00854, complete in this genome)]
1. D-Glucose 1-phosphate => UDP-glucose. Reaction R00289. No gene is listed for this step.
2. UDP-glucose => Amylose. Reaction R00292. No gene is listed for this step.
3. From the substrate of step 1: D-Glucose 1-phosphate => ADP-glucose. ATP + D-Glucose 1-phosphate <=> Diphosphate + ADP-glucose (R00948, EC 2.7.7.27). Catalysed by glucose-1-phosphate adenylyltransferase: E0W69_004810.
4. ADP-glucose => Amylose. ADP-glucose + Amylose <=> ADP + Amylose (R02421, EC 2.4.1.21). Catalysed by starch synthase: E0W69_004290, E0W69_004815.
5. Amylose <=> Starch (R02110, EC 2.4.1.18). Catalysed by 1,4-alpha-glucan branching enzyme: glgB (E0W69_002025).

[Glycogen degradation, glycogen => glucose-6P (module M00855, partly present)]
1. Starch => D-Glucose 1-phosphate. Starch + Orthophosphate <=> Amylose + D-Glucose 1-phosphate (R02111, EC 2.4.1.1). Catalysed by glycogen phosphorylase: glgP (E0W69_003765); 4-alpha-glucanotransferase: E0W69_003895.
2. D-Glucose 1-phosphate <=> D-Glucose 6-phosphate (R08639, EC 5.4.2.2). Catalysed by phosphoglucomutase: E0W69_019745.

[Further reactions]
D-Glucose 1-phosphate => CDP-glucose. CTP + D-Glucose 1-phosphate <=> Diphosphate + CDP-glucose (R00956, EC 2.7.7.33). Catalysed by glucose-1-phosphate cytidylyltransferase: rfbF (E0W69_011195).
D-Glucose => D-Glucose 6-phosphate. ATP + D-Glucose <=> ADP + D-Glucose 6-phosphate (R00299, EC 2.7.1.2). Catalysed by glucokinase: E0W69_000065, E0W69_004820.
alpha,alpha-Trehalose => D-Glucose. alpha,alpha-Trehalose + H2O <=> 2 D-Glucose (R00010, EC 3.2.1.28). Catalysed by alpha,alpha-trehalase: treF (E0W69_000990).
beta-D-Glucose 1-phosphate <=> D-Glucose 6-phosphate (R11310, EC 5.4.2.6). Catalysed by beta-phosphoglucomutase: pgmB (E0W69_017635).
D-Glucose 6-phosphate <=> D-Fructose 6-phosphate (R00771, EC 5.3.1.9). Catalysed by glucose-6-phosphate isomerase: E0W69_013870.
UDP-glucose + D-Glucose 6-phosphate => alpha,alpha'-Trehalose 6-phosphate. UDP-glucose + alpha-D-Glucose 6-phosphate <=> UDP + alpha,alpha'-Trehalose 6-phosphate (R02737, EC 2.4.1.15). Catalysed by trehalose 6-phosphate synthase/phosphatase: E0W69_004450.
alpha,alpha'-Trehalose 6-phosphate => alpha,alpha-Trehalose. alpha,alpha'-Trehalose 6-phosphate + H2O <=> alpha,alpha-Trehalose + Orthophosphate (R02778, EC 3.1.3.12). Catalysed by trehalose 6-phosphate synthase/phosphatase: E0W69_004450.
Cellobiose => D-Glucose. Cellobiose + H2O <=> 2 D-Glucose (R00306, EC 3.2.1.21). Catalysed by beta-glucosidase: E0W69_012880, E0W69_005915, bglX (E0W69_013335), bglX (E0W69_014600); beta-glucosidase: E0W69_005905.
Cellodextrin => Cellobiose + D-Glucose. Cellodextrin + (n-2) H2O <=> (n-2) D-Glucose + Cellobiose (R02887, EC 3.2.1.21). Catalysed by beta-glucosidase: E0W69_012880, E0W69_005915, bglX; beta-glucosidase: E0W69_005905.
Starch => D-Glucose. Starch + H2O <=> D-Glucose + Starch (R01790, EC 3.2.1.3). Catalysed by glucan 1,4-alpha-glucosidase: E0W69_017665.
Starch <=> Dextrin + Maltose (R02112, EC 3.2.1.1). Catalysed by alpha-amylase: amyA (E0W69_015380).
Maltose => D-Glucose. Maltose + H2O <=> 2 D-Glucose (R00028, EC 3.2.1.20). Catalysed by alpha-glucosidase: E0W69_016310, E0W69_010770, E0W69_008265.
Maltose => D-Glucose + beta-D-Glucose 1-phosphate. Maltose + Orthophosphate <=> D-Glucose + beta-D-Glucose 1-phosphate (R01555, EC 2.4.1.8). Catalysed by maltose phosphorylase: E0W69_017630.
Maltose => D-Glucose + Amylose. Amylose + n D-Glucose <=> n Maltose (R05196, EC 2.4.1.25). Catalysed by 4-alpha-glucanotransferase: E0W69_003895.
Dextrin => D-Glucose. Dextrin + H2O <=> D-Glucose + Dextrin (R01791, EC 3.2.1.3). Catalysed by glucan 1,4-alpha-glucosidase: E0W69_017665.
Maltodextrin => Maltose. Maltodextrin + H2O <=> Maltose (R11262, EC 3.2.1.1). Catalysed by alpha-amylase: amyA.
Sucrose => D-Glucose + D-Fructose. Sucrose + H2O <=> D-Fructose + D-Glucose (R00801, EC 3.2.1.20). Catalysed by alpha-glucosidase: E0W69_016310, E0W69_010770, E0W69_008265.
D-Fructose => D-Fructose 6-phosphate. ATP + D-Fructose <=> ADP + D-Fructose 6-phosphate (R00760, EC 2.7.1.4). Catalysed by fructokinase: E0W69_012670.
beta-D-Glucoside => D-Glucose. beta-D-Glucoside + H2O <=> D-Glucose + ROH (R03527, EC 3.2.1.21). Catalysed by beta-glucosidase: E0W69_012880, E0W69_005915, bglX; beta-glucosidase: E0W69_005905.

[Modules complete in this genome]
Glycogen biosynthesis, glucose-1P => glycogen/starch (M00854)
